A KEGG organism pathway
Organism: Halobacillus litoralis (Prokaryotes > Bacteria > Bacilli > Halobacillus)
Genes are placed on KEGG's reference pathway by orthology. The organism may not use every step.

[Reactions]
  di-trans,poly-cis-Undecaprenyl diphosphate => di-trans,poly-cis-Undecaprenyl phosphate. di-trans,poly-cis-Undecaprenyl diphosphate + H2O <=> di-trans,poly-cis-Undecaprenyl phosphate + Orthophosphate (R05627, EC 3.6.1.27). Catalysed by undecaprenyl-diphosphatase: HLI_05025.
  UDP-N-acetyl-D-glucosamine + di-trans,poly-cis-Undecaprenyl phosphate => beta-GlcNAc-P-undecaprenol. UDP-N-acetyl-D-glucosamine + di-trans,poly-cis-Undecaprenyl phosphate <=> UDP + beta-GlcNAc-P-undecaprenol (R12808). Catalysed by lipoteichoic acid polyisoprenyl-phosphate beta-N-acetylglucosaminyltransferase: HLI_03175.
  beta-GlcNAc-P-undecaprenol + Polyglycerolphosphate lipoteichoic acid => (DAG)1 (Glc)2 (GlcNAc)1 (Gro)2 (*)1 (P)2. n beta-GlcNAc-P-undecaprenol + Polyglycerolphosphate lipoteichoic acid <=> n di-trans,poly-cis-Undecaprenyl phosphate + G13185 (R12811). Catalysed by lipoteichoic acid glycosylation protein: HLI_03165.
  UDP-N-acetyl-D-glucosamine + di-trans,poly-cis-Undecaprenyl phosphate => N-Acetyl-alpha-D-glucosaminyl-diphospho-ditrans,octacis-undecaprenol. UDP-N-acetyl-D-glucosamine + di-trans,poly-cis-Undecaprenyl phosphate <=> N-Acetyl-alpha-D-glucosaminyl-diphospho-ditrans,octacis-undecaprenol + UMP (R12859, EC 2.7.8.33). Catalysed by UDP-GlcNAc:undecaprenyl-phosphate/decaprenyl-phosphate GlcNAc-1-phosphate transferase: HLI_14985, HLI_16510.
  N-Acetyl-alpha-D-glucosaminyl-diphospho-ditrans,octacis-undecaprenol + UDP-N-acetyl-D-mannosamine => N-Acetyl-beta-D-mannosaminyl-(1->4)-N-acetyl-alpha-D-glucosaminyl-diphospho-ditrans,octacis-undecaprenol. UDP-N-acetyl-D-mannosamine + N-Acetyl-alpha-D-glucosaminyl-diphospho-ditrans,octacis-undecaprenol <=> N-Acetyl-beta-D-mannosaminyl-(1->4)-N-acetyl-alpha-D-glucosaminyl-diphospho-ditrans,octacis-undecaprenol + UDP (R06129, EC 2.4.1.187). Catalysed by N-acetylglucosaminyldiphosphoundecaprenol N-acetyl-beta-D-mannosaminyltransferase: HLI_15005, HLI_15020.
  UDP-N-acetyl-alpha-D-glucosamine => UDP-2-acetamido-4-dehydro-2,6-dideoxyglucose. UDP-N-acetyl-alpha-D-glucosamine <=> UDP-2-acetamido-4-dehydro-2,6-dideoxyglucose + H2O (R10266, EC 4.2.1.135). Catalysed by UDP-N-acetylglucosamine 4,6-dehydratase: HLI_15165.
  Phosphatidylglycerol + Glc2-DAG => GroP-Glc2DAG. Phosphatidylglycerol + Glc2-DAG <=> 1,2-Diacyl-sn-glycerol + GroP-Glc2DAG (R12900, EC 2.7.8.20). Catalysed by lipoteichoic acid synthase: HLI_04260, HLI_08365, HLI_13185, HLI_19255.
  Phosphatidylglycerol + GroP-Glc2DAG => Polyglycerolphosphate lipoteichoic acid. n Phosphatidylglycerol + GroP-Glc2DAG <=> n 1,2-Diacyl-sn-glycerol + Polyglycerolphosphate lipoteichoic acid (R12901). Catalysed by lipoteichoic acid synthase: HLI_04260, HLI_08365, HLI_13185, HLI_19255.
  Phosphatidylglycerol + GroP-Gal-Glc-DAG => Polyglycerolphosphate lipoteichoic acid. n Phosphatidylglycerol + GroP-Gal-Glc-DAG <=> n 1,2-Diacyl-sn-glycerol + Polyglycerolphosphate lipoteichoic acid (R12813). Catalysed by lipoteichoic acid synthase: HLI_04260, HLI_08365, HLI_13185, HLI_19255.

[Other genes on the map]
  HLI_16515: transcriptional regulator [K01005; EC 2.7.8.-]

This pathway is Teichoic acid biosynthesis - Halobacillus litoralis.
KEGG pathway hli00552
Class: Metabolism > Glycan biosynthesis and metabolism
